# Fatty acid biosynthesis - Methanobrevibacter ruminantium
KEGG pathway mru00061
Organism: Methanobrevibacter ruminantium (Prokaryotes > Archaea > Methanobacteriota > Methanobrevibacter)
Projected from a reference pathway through KEGG orthologs, so not all of it need apply to this organism.
Class: Metabolism > Lipid metabolism

Reactions:
* Acetoacetyl-[acp] <=> (3R)-3-Hydroxybutanoyl-[acyl-carrier protein]. (3R)-3-Hydroxybutanoyl-[acyl-carrier protein] + NADP+ <=> Acetoacetyl-[acp] + NADPH + H+ (R04533, EC 1.1.1.100). Catalysed by 3-oxoacyl-[acyl-carrier protein] reductase: fabG2 (mru_1630).
* 3-Oxohexanoyl-[acp] <=> (3R)-3-Hydroxyhexanoyl-[acyl-carrier protein]. (3R)-3-Hydroxyhexanoyl-[acyl-carrier protein] + NADP+ <=> 3-Oxohexanoyl-[acp] + NADPH + H+ (R04953, EC 1.1.1.100). Catalysed by 3-oxoacyl-[acyl-carrier protein] reductase: fabG2.
* 3-Oxooctanoyl-[acp] <=> (3R)-3-Hydroxyoctanoyl-[acyl-carrier protein]. (3R)-3-Hydroxyoctanoyl-[acyl-carrier protein] + NADP+ <=> 3-Oxooctanoyl-[acp] + NADPH + H+ (R04536, EC 1.1.1.100). Catalysed by 3-oxoacyl-[acyl-carrier protein] reductase: fabG2.
* 3-Oxodecanoyl-[acp] <=> (3R)-3-Hydroxydecanoyl-[acyl-carrier protein]. (3R)-3-Hydroxydecanoyl-[acyl-carrier protein] + NADP+ <=> 3-Oxodecanoyl-[acp] + NADPH (R04534, EC 1.1.1.100). Catalysed by 3-oxoacyl-[acyl-carrier protein] reductase: fabG2.
* 3-Oxododecanoyl-[acp] <=> (3R)-3-Hydroxydodecanoyl-[acyl-carrier protein]. (3R)-3-Hydroxydodecanoyl-[acyl-carrier protein] + NADP+ <=> 3-Oxododecanoyl-[acp] + NADPH + H+ (R04964, EC 1.1.1.100). Catalysed by 3-oxoacyl-[acyl-carrier protein] reductase: fabG2.
* 3-Oxotetradecanoyl-[acp] <=> (3R)-3-Hydroxytetradecanoyl-[acyl-carrier protein]. (3R)-3-Hydroxytetradecanoyl-[acyl-carrier protein] + NADP+ <=> 3-Oxotetradecanoyl-[acp] + NADPH + H+ (R04566, EC 1.1.1.100). Catalysed by 3-oxoacyl-[acyl-carrier protein] reductase: fabG2.
* 3-Oxohexadecanoyl-[acp] <=> (3R)-3-Hydroxypalmitoyl-[acyl-carrier protein]. (3R)-3-Hydroxypalmitoyl-[acyl-carrier protein] + NADP+ <=> 3-Oxohexadecanoyl-[acp] + NADPH + H+ (R04543, EC 1.1.1.100). Catalysed by 3-oxoacyl-[acyl-carrier protein] reductase: fabG2.
* Hexadecanoic acid => Palmitoyl-CoA. ATP + Hexadecanoic acid + CoA <=> AMP + Palmitoyl-CoA + Diphosphate (R01280, EC 6.2.1.3). Catalysed by long-chain-fatty-acid---CoA ligase: mru_1032.
* 3-Oxoacyl-[acyl-carrier protein] <=> (3R)-3-Hydroxyacyl-[acyl-carrier protein]. (3R)-3-Hydroxyacyl-[acyl-carrier protein] + NADP+ <=> 3-Oxoacyl-[acyl-carrier protein] + NADPH + H+ (R02767, EC 1.1.1.100). Catalysed by 3-oxoacyl-[acyl-carrier protein] reductase: fabG2.
* 3-Oxostearoyl-[acp] <=> (3R)-3-Hydroxyoctadecanoyl-[acyl-carrier protein]. 3-Oxostearoyl-[acp] + NADPH + H+ <=> (3R)-3-Hydroxyoctadecanoyl-[acyl-carrier protein] + NADP+ (R07763, EC 1.1.1.100). Catalysed by 3-oxoacyl-[acyl-carrier protein] reductase: fabG2.
* Long-chain fatty acid => Long-chain acyl-CoA. ATP + Long-chain fatty acid + CoA <=> AMP + Diphosphate + Long-chain acyl-CoA (R00390, EC 6.2.1.3). Catalysed by long-chain-fatty-acid---CoA ligase: mru_1032.

Modules complete in this genome:
* beta-Oxidation, acyl-CoA synthesis (M00086)
